Glycolysis in Elusimicrobiota bacterium

Genome GCA_023213235.1 (Other_Bacteria); 8 of 18 orthologous groups present.

- Pgi, Glucose-6-phosphate isomerase (COG0166; EC 5.3.1.9): M0D55_13405 (UPT72900.1, 838 aa)
- PfkA, 6-phosphofructokinase, ATP- or PPi-dependent (COG0205; EC 2.7.1.11;EC 2.7.1.90): M0D55_20235 (UPT74114.1, 341 aa)
- RbsK, 6-phosphofructokinase, ribokinase family (COG0524; EC 2.7.1.11): M0D55_06305 (UPT75305.1, 554 aa)
- FbaB, Fructose bisphosphate aldolase, class IA (COG1830; EC 4.1.2.13): M0D55_16220 (UPT73402.1, 357 aa)
- TpiA, Triosephosphate isomerase (COG0149; EC 5.3.1.1): M0D55_01400 (UPT74432.1, 254 aa)
- GapA, Glyceraldehyde-3-phosphate dehydrogenase (COG0057; EC 1.2.1.12): M0D55_06575 (UPT75351.1, 339 aa)
- GpmA, Phosphoglycerate mutase, BPG-dependent (COG0588; EC 5.4.2.11): M0D55_15650 (UPT73300.1, 206 aa)
- Eno, Enolase (COG0148; EC 4.2.1.11): M0D55_05005 (UPT75074.1, 430 aa)
Not found in this genome: Glk (COG0837), Hxk (COG5026), OxdD (COG2140), Pfk2 (COG4809), Fba (COG0191), Fba1 (COG3588), Pgk (COG0126), GpmI (COG0696), ApgM (COG3635), PykF (COG0469)
